Acylcarnitine (4Z,7Z,10Z,13Z,16Z,19Z)-docosa-4,7,10,13,16,19-hexaenoylcarnitine (SMP0124404, PW125860)

Organism: Homo sapiens
Category: Metabolite Pathway / Metabolic

Summary:
(4Z,7Z,10Z,13Z,16Z,19Z)-docosa-4,7,10,13,16,19-hexaenoylcarnitine is an acylcarnitine. The general role of acylcarnitines is to transport acyl-groups, organic acids and fatty acids, from the cytoplasm into the mitochondria so that they can be broken down to produce energy. As part of this process, (4Z,7Z,10Z,13Z,16Z,19Z)-docosa-4,7,10,13,16,19-hexaenoic acid is first transported into the cell via the long-chain fatty acid transport protein 1 (FATP1). Once inside the cell it undergoes a reaction to form an acyl-CoA derivative called (4Z,7Z,10Z,13Z,16Z,19Z)-docosa-4,7,10,13,16,19-hexaenoyl-CoA. This reaction is facilitated by the long-chain fatty-acid CoA ligase 1 protein, which adds a CoA moiety to appropriate acyl groups. Many acyl-CoA groups will then further react with other zwitterionic compounds such as carnitine (to form acylcarnitines) and amino acids (to form acyl amides). The carnitine needed to form acylcarnitines inside the cell is transported into the cell by the organic cation/carnitine transporter 2. In forming an acylcarnitine derivative, (4Z,7Z,10Z,13Z,16Z,19Z)-docosa-4,7,10,13,16,19-hexaenoyl-CoA reacts with L-carnitine to form (4Z,7Z,10Z,13Z,16Z,19Z)-docosa-4,7,10,13,16,19-hexaenoylcarnitine. This reaction is catalyzed by carnitine O-palmitoyltransferase. This enzyme resides in the mitochondrial outer membrane. While this reaction takes place, the (4Z,7Z,10Z,13Z,16Z,19Z)-docosa-4,7,10,13,16,19-hexaenoylcarnitine is moved into the mitochondrial intermembrane space. Following the reaction, the newly synthesized acylcarnitine is transported into the mitochondrial matrix by a mitochondrial carnitine/acylcarnitine carrier protein found in the mitochondrial inner membrane. Once in the matrix, (4Z,7Z,10Z,13Z,16Z,19Z)-docosa-4,7,10,13,16,19-hexaenoylcarnitine can react with the carnitine O-palmitoyltransferase 2 enzyme found in the mitochondrial inner membrane to once again form (4Z,7Z,10Z,13Z,16Z,19Z)-docosa-4,7,10,13,16,19-hexaenoyl-CoA and L-carnitine. (4Z,7Z,10Z,13Z,16Z,19Z)-docosa-4,7,10,13,16,19-hexaenoyl-CoA then enters into the mitochondrial beta-oxidation pathway to form aceytl-CoA. Acetyl-CoA can go on to enter the TCA cycle, or it can react with L-carnitine to form L-acetylcarnitine in a reaction catalyzed by Carnitine O-acetyltransferase. This reaction can occur in both directions, and L-acetylcarnitine and CoA can react to form acetyl-CoA and L-carnitine in certain circumstances. Finally, acetyl-CoA in the cytosol can be catalyzed by acetyl-CoA carboxylase 1 to form malonyl-CoA, which inhibits the action of carnitine O-palmitoyltransferase 1, thereby preventing (4Z,7Z,10Z,13Z,16Z,19Z)-docosa-4,7,10,13,16,19-hexaenoylcarnitine from forming and thereby preventing it from being transported into the mitochondria.

Proteins:
Carnitine O-palmitoyltransferase 1, liver isoform (CPT1A, P50416); Long-chain fatty acid transport protein 1 (SLC27A1, Q6PCB7); Mitochondrial carnitine/acylcarnitine carrier protein (SLC25A20, O43772); Long-chain-fatty-acid--CoA ligase 1 (ACSL1, P33121); Acetyl-CoA carboxylase 1 (ACACA, Q13085); Malonyl-CoA decarboxylase, mitochondrial (MLYCD, O95822); Carnitine O-palmitoyltransferase 2, mitochondrial (CPT2, P23786); Carnitine O-acetyltransferase (CRAT, P43155); Transporter

Genes in the diagram:
SLC22A5

Compounds and other labels in the diagram:
Acetyl-CoA; Adenosine monophosphate; Adenosine triphosphate; Biotin; Carbon dioxide; Coenzyme A; Fatty Acids; L-Acetylcarnitine; L-Carnitine; Magnesium; Malonyl-CoA; Manganese; Pyrophosphate

Reactions among these elements:
1. Malonyl-CoA => Acetyl-CoA + Carbon dioxide; catalysed by Malonyl-CoA decarboxylase, mitochondrial (MLYCD)
2. Acetyl-CoA + L-Carnitine <=> L-Acetylcarnitine + Coenzyme A; catalysed by Carnitine O-acetyltransferase (CRAT)
3. L-Acetylcarnitine + L-Carnitine => Acetyl-CoA + Coenzyme A; catalysed by Carnitine O-acetyltransferase (CRAT)
4. Acetyl-CoA => Malonyl-CoA; catalysed by Acetyl-CoA carboxylase 1 (ACACA)

References:
PMID 1607358, PMID 8584017, PMID 14702039, PMID 12189492, PMID 7892212